Cysteine biosynthesis in Halocatena salina AD-1

Genome GCF_023115355.1 (Euryarchaeota); 5 of 8 orthologous groups present.

- CysC, Adenylylsulfate kinase (COG0529; EC 2.7.1.25): MW046_RS13770 (WP_247995157.1, 284 aa)
  adenosine 5'-phosphosulfate + ATP = 3'-phosphoadenylyl sulfate + ADP + H(+)
- CysH, Phosphoadenylyl sulfate (PAPS) reductase (COG0175; EC 1.8.4.8): MW046_RS05190 (WP_247994499.1, 317 aa), MW046_RS11700 (WP_247993285.1, 237 aa)
  [thioredoxin]-disulfide + sulfite + adenosine 3',5'-bisphosphate + 2 H(+) = [thioredoxin]-dithiol + 3'-phosphoadenylyl sulfate
- CysI, Sulfite reductase beta subunit (hemoprotein) (COG0155; EC 1.8.1.2): MW046_RS02365 (WP_247993968.1, 568 aa), MW046_RS07625 (WP_247994743.1, 581 aa), MW046_RS15320 (WP_247995422.1, 588 aa)
  hydrogen sulfide + 3 NADP(+) + 3 H2O = sulfite + 3 NADPH + 4 H(+)
- CysE, Serine acetyltransferase (COG1045; EC 2.3.1.30): MW046_RS08335 (WP_282190202.1, 188 aa)
  L-serine + acetyl-CoA = O-acetyl-L-serine + CoA
- CysK, Cysteine synthase (COG0031; EC 2.5.1.47): MW046_RS04965 (WP_247994457.1, 326 aa), MW046_RS09260 (WP_247992825.1, 309 aa), MW046_RS14550 (WP_247994885.1, 321 aa)
  O-acetyl-L-serine + hydrogen sulfide = L-cysteine + acetate
Not found in this genome: CysN (COG2895), MET3 (COG2046), CysJ (COG0369)
